Protein sumoylation in Piedraia hortae CBS 480.64

Class: Protein modification. Proteins placed by automatic annotation (unreviewed entries).

Other members. Genes: K470DRAFT_259011 (A0A6A7BVM4), K470DRAFT_257773 (A0A6A7BZI2), K470DRAFT_269489 (A0A6A7C4J2)
